L-fucose degradation in Paenibacillus phyllosphaerae

Class: Carbohydrate degradation. Proteins placed by automatic annotation (unreviewed entries).

Sub-pathway: L-lactaldehyde and glycerone phosphate from L-fucose
Step 1 of 3: L-fucose isomerase (EC 5.3.1.25). Genes: fucI (FHS18_003113, A0A7W5AYC9)
  L-fucose = L-fuculose [RHEA:17233]
